Organism: Pseudorhodobacter antarcticus. Proteins placed by automatic annotation (unreviewed entries).

Sub-pathway: CDP-diacylglycerol from sn-glycerol 3-phosphate
Step 3 of 3: phosphatidate cytidylyltransferase (EC 2.7.7.41). Genes: SAMN05216227_1007102 (A0A1H8DT60)
  a 1,2-diacyl-sn-glycero-3-phosphate + CTP + H(+) = a CDP-1,2-diacyl-sn-glycerol + diphosphate [RHEA:16229]

Pathway: CDP-diacylglycerol biosynthesis (phospholipid metabolism) in Pseudorhodobacter antarcticus.
